Glycine, serine and threonine metabolism - Ralstonia insidiosa
KEGG pathway rin00260
Organism: Ralstonia insidiosa (Prokaryotes > Bacteria > Betaproteobacteria > Ralstonia)
The steps and any description are KEGG's general ones. This genome's genes are matched to them by orthology.
Class: Metabolism > Amino acid metabolism

[Threonine biosynthesis, aspartate => homoserine => threonine (module M00018, complete in this genome)]
Step 1: L-Aspartate => 4-Phospho-L-aspartate. ATP + L-Aspartate <=> ADP + 4-Phospho-L-aspartate (R00480, EC 2.7.2.4). Catalysed by aspartate kinase: ACS15_2228.
Step 2: 4-Phospho-L-aspartate => L-Aspartate 4-semialdehyde. L-Aspartate 4-semialdehyde + Orthophosphate + NADP+ <=> 4-Phospho-L-aspartate + NADPH + H+ (R02291, EC 1.2.1.11). Catalysed by aspartate-semialdehyde dehydrogenase: asd (ACS15_1183).
Step 3: L-Aspartate 4-semialdehyde <=> L-Homoserine. L-Homoserine + NAD+ <=> L-Aspartate 4-semialdehyde + NADH + H+ (R01773, EC 1.1.1.3). Catalysed by homoserine dehydrogenase: ACS15_2041. Alternatively: L-Homoserine + NADP+ <=> L-Aspartate 4-semialdehyde + NADPH + H+ (R01775, EC 1.1.1.3). Catalysed by homoserine dehydrogenase: ACS15_2041.
Step 4: L-Homoserine => O-Phospho-L-homoserine. ATP + L-Homoserine <=> ADP + O-Phospho-L-homoserine (R01771, EC 2.7.1.39). Catalysed by homoserine kinase type II: thrB (ACS15_0936).
Step 5: O-Phospho-L-homoserine => L-Threonine. O-Phospho-L-homoserine + H2O <=> L-Threonine + Orthophosphate (R01466, EC 4.2.3.1). Catalysed by threonine synthase: thrC (ACS15_2040).

[Serine biosynthesis, glycerate-3P => serine (module M00020, complete in this genome)]
Step 1: 3-Phospho-D-glycerate <=> 3-Phosphonooxypyruvate. 3-Phospho-D-glycerate + NAD+ <=> 3-Phosphonooxypyruvate + NADH + H+ (R01513, EC 1.1.1.95). Catalysed by D-3-phosphoglycerate dehydrogenase / 2-oxoglutarate reductase: ACS15_3887, ACS15_5614, ACS15_5728.
Step 2: 3-Phosphonooxypyruvate <=> O-Phospho-L-serine. O-Phospho-L-serine + 2-Oxoglutarate <=> 3-Phosphonooxypyruvate + L-Glutamate (R04173, EC 2.6.1.52). Catalysed by phosphoserine aminotransferase: serC (ACS15_2505).
Step 3: O-Phospho-L-serine => L-Serine. O-Phospho-L-serine + H2O <=> L-Serine + Orthophosphate (R00582, EC 3.1.3.3). Catalysed by phosphoserine phosphatase: serB (ACS15_1581).

[Betaine biosynthesis, choline => betaine (module M00555, complete in this genome)]
Step 1: Choline => Betaine aldehyde. Choline + Acceptor <=> Betaine aldehyde + Reduced acceptor (R01025, EC 1.1.99.1). Catalysed by choline dehydrogenase: betA (ACS15_0250).
Step 2: Betaine aldehyde => Betaine. Betaine aldehyde + NAD+ + H2O <=> Betaine + NADH + 2 H+ (R02565, EC 1.2.1.8). Catalysed by betaine-aldehyde dehydrogenase: gbsA (ACS15_0249). Alternatively: Betaine aldehyde + NADP+ + H2O <=> Betaine + NADPH + 2 H+ (R02566, EC 1.2.1.8). Catalysed by betaine-aldehyde dehydrogenase: gbsA.

[Glycine cleavage system (module M00621, complete in this genome)]
Step 1: Glycine + Lipoylprotein <=> [Protein]-S8-aminomethyldihydrolipoyllysine + CO2 (R03425, EC 1.4.4.2). Catalysed by glycine cleavage system P protein (glycine dehydrogenase): gcvP (ACS15_3589).
Step 2: [Protein]-S8-aminomethyldihydrolipoyllysine + Tetrahydrofolate <=> Dihydrolipoylprotein + 5,10-Methylenetetrahydrofolate + Ammonia (R04125, EC 2.1.2.10). Catalysed by glycine cleavage system T protein (aminomethyltransferase): gcvT (ACS15_3587).
Step 3: Dihydrolipoylprotein => Lipoylprotein. Dihydrolipoylprotein + NAD+ <=> Lipoylprotein + NADH + H+ (R03815, EC 1.8.1.4). Catalysed by dihydrolipoyl dehydrogenase: ACS15_1537, ACS15_2101.
Step 4: From the substrate of step 2: Glycine + Tetrahydrofolate => Ammonia + 5,10-Methylenetetrahydrofolate. Glycine + Tetrahydrofolate + NAD+ <=> 5,10-Methylenetetrahydrofolate + Ammonia + CO2 + NADH + H+ (R01221, EC 1.4.1.27). Catalysed by glycine cleavage system P protein (glycine dehydrogenase): gcvP; dihydrolipoyl dehydrogenase: ACS15_1537, ACS15_2101; glycine cleavage system T protein (aminomethyltransferase): gcvT; glycine cleavage system H protein: gcvH (ACS15_3588).

[Further reactions]
  Glycine <=> L-Serine. 5,10-Methylenetetrahydrofolate + Glycine + H2O <=> Tetrahydrofolate + L-Serine (R00945, EC 2.1.2.1). Catalysed by glycine hydroxymethyltransferase: ACS15_0832.
  L-Serine => Pyruvate. L-Serine <=> Pyruvate + Ammonia (R00220, EC 4.3.1.17, 4.3.1.19). Catalysed by L-serine dehydratase: ACS15_3592; threonine dehydratase: ilvA (ACS15_0443), ACS15_2456; L-serine/L-threonine ammonia-lyase: ACS15_1308.
  L-Threonine <=> Glycine. L-Threonine <=> Glycine + Acetaldehyde (R00751, EC 4.1.2.48). Catalysed by threonine aldolase: ltaE (ACS15_2551).
  Glycine <=> L-2-Amino-3-oxobutanoic acid. Acetyl-CoA + Glycine <=> CoA + L-2-Amino-3-oxobutanoic acid (R00371, EC 2.3.1.29). Catalysed by glycine C-acetyltransferase: kbl (ACS15_5249).
  Glycine <=> L-Allothreonine. L-Allothreonine <=> Glycine + Acetaldehyde (R06171, EC 4.1.2.48). Catalysed by threonine aldolase: ltaE.
  L-Allothreonine => L-2-Amino-3-oxobutanoic acid. L-Allothreonine + NADP+ <=> L-2-Amino-3-oxobutanoic acid + NADPH + H+ (R10851, EC 1.1.1.381). Catalysed by 3-hydroxy acid dehydrogenase / malonic semialdehyde reductase: ACS15_0833.
  L-Threonine => 2-Oxobutanoate. L-Threonine <=> 2-Oxobutanoate + Ammonia (R00996, EC 4.3.1.19). Catalysed by threonine dehydratase: ilvA, ACS15_2456; L-serine/L-threonine ammonia-lyase: ACS15_1308.
  L-Serine => Phosphatidylserine. CDP-diacylglycerol + L-Serine <=> CMP + Phosphatidylserine (R01800, EC 2.7.8.8). Catalysed by CDP-diacylglycerol---serine O-phosphatidyltransferase: pssA (ACS15_1089).
  L-Serine => L-Tryptophan. L-Serine + Indoleglycerol phosphate <=> L-Tryptophan + D-Glyceraldehyde 3-phosphate + H2O (R02722, EC 4.2.1.20). Catalysed by tryptophan synthase alpha chain: trpA (ACS15_1189); tryptophan synthase beta chain: trpB (ACS15_1187).
  D-Glycerate <=> Hydroxypyruvate. D-Glycerate + NAD+ <=> Hydroxypyruvate + NADH + H+ (R01388, EC 1.1.1.81). Catalysed by glyoxylate/hydroxypyruvate/2-ketogluconate reductase: ACS15_2366; glyoxylate/hydroxypyruvate reductase: ACS15_0181, ACS15_4111.
  D-Glycerate <=> Hydroxypyruvate. D-Glycerate + NADP+ <=> Hydroxypyruvate + NADPH + H+ (R01392, EC 1.1.1.79, 1.1.1.81). Catalysed by glyoxylate/hydroxypyruvate/2-ketogluconate reductase: ACS15_2366; glyoxylate/hydroxypyruvate reductase: ACS15_0181, ACS15_4111.
  D-Glycerate => 2-Phospho-D-glycerate. D-Glycerate + ATP <=> 2-Phospho-D-glycerate + ADP (R08572, EC 2.7.1.165). Catalysed by glycerate 2-kinase: ACS15_3989.
  2-Phospho-D-glycerate <=> 3-Phospho-D-glycerate (R01518, EC 5.4.2.11). Catalysed by 2,3-bisphosphoglycerate-dependent phosphoglycerate mutase: gpmA (ACS15_0316); 2,3-bisphosphoglycerate-dependent phosphoglycerate mutase: ACS15_0501.

[Modules complete in this genome]
  Serine biosynthesis, glycerate-3P => serine (M00020)
  Threonine biosynthesis, aspartate => homoserine => threonine (M00018)
  Betaine biosynthesis, choline => betaine (M00555)
  Glycine cleavage system (M00621)
